Organism: Fusarium oxysporum f. sp. raphani 54005. Proteins placed by automatic annotation (unreviewed entries).

Sub-pathway: UDP-alpha-D-xylose from UDP-alpha-D-glucuronate
Step 1 of 1: UDP-glucuronate decarboxylase (EC 4.1.1.35). Genes: FOQG_17262 (X0C5N1)
  UDP-alpha-D-glucuronate + H(+) = UDP-alpha-D-xylose + CO2 [RHEA:23916]

Pathway: UDP-alpha-D-xylose biosynthesis (nucleotide-sugar biosynthesis) in Fusarium oxysporum f. sp. raphani 54005.
